Pathway: Purine metabolism - Pseudemcibacter aquimaris
KEGG pathway paqi00230
Organism: Pseudemcibacter aquimaris (Prokaryotes > Bacteria > Alphaproteobacteria > Pseudemcibacter)
Derived from the reference map by orthology, which does not show that the pathway is active here.
Class: Metabolism > Nucleotide metabolism

## De novo purine biosynthesis, PRPP + glutamine => IMP (module M00048, complete in this genome)
(1) 5-Phospho-alpha-D-ribose 1-diphosphate + L-Glutamine => 5-Phosphoribosylamine. 5-Phosphoribosylamine + Diphosphate + L-Glutamate <=> L-Glutamine + 5-Phospho-alpha-D-ribose 1-diphosphate + H2O (R01072, EC 2.4.2.14). Catalysed by amidophosphoribosyltransferase: purF (KW060_08930).
(2) 5-Phosphoribosylamine => 5'-Phosphoribosylglycinamide. ATP + 5-Phosphoribosylamine + Glycine <=> ADP + Orthophosphate + 5'-Phosphoribosylglycinamide (R04144, EC 6.3.4.13). Catalysed by phosphoribosylamine---glycine ligase: purD (KW060_02040).
(3) 5'-Phosphoribosylglycinamide => 5'-Phosphoribosyl-N-formylglycinamide. 10-Formyltetrahydrofolate + 5'-Phosphoribosylglycinamide <=> Tetrahydrofolate + 5'-Phosphoribosyl-N-formylglycinamide (R04325, EC 2.1.2.2). Catalysed by phosphoribosylglycinamide formyltransferase 1: purN (KW060_06530).
(4) 5'-Phosphoribosyl-N-formylglycinamide => 2-(Formamido)-N1-(5'-phosphoribosyl)acetamidine. ATP + 5'-Phosphoribosyl-N-formylglycinamide + L-Glutamine + H2O <=> ADP + Orthophosphate + 2-(Formamido)-N1-(5'-phosphoribosyl)acetamidine + L-Glutamate (R04463, EC 6.3.5.3). Catalysed by phosphoribosylformylglycinamidine synthase subunit PurS: purS (KW060_07315); phosphoribosylformylglycinamidine synthase subunit PurQ / glutaminase: purQ (KW060_07310); phosphoribosylformylglycinamidine synthase subunit PurL: purL (KW060_07305).
(5) 2-(Formamido)-N1-(5'-phosphoribosyl)acetamidine => Aminoimidazole ribotide. ATP + 2-(Formamido)-N1-(5'-phosphoribosyl)acetamidine <=> ADP + Orthophosphate + Aminoimidazole ribotide (R04208, EC 6.3.3.1). Catalysed by phosphoribosylformylglycinamidine cyclo-ligase: purM (KW060_06535).
(6) Aminoimidazole ribotide => 5-Carboxyamino-1-(5-phospho-D-ribosyl)imidazole. ATP + Aminoimidazole ribotide + HCO3- <=> ADP + Orthophosphate + 5-Carboxyamino-1-(5-phospho-D-ribosyl)imidazole (R07404, EC 6.3.4.18). Catalysed by 5-(carboxyamino)imidazole ribonucleotide synthase: KW060_13470.
(7) 5-Carboxyamino-1-(5-phospho-D-ribosyl)imidazole <=> 1-(5-Phospho-D-ribosyl)-5-amino-4-imidazolecarboxylate (R07405, EC 5.4.99.18). Catalysed by 5-(carboxyamino)imidazole ribonucleotide mutase: purE (KW060_13465).
(8) 1-(5-Phospho-D-ribosyl)-5-amino-4-imidazolecarboxylate <=> 1-(5'-Phosphoribosyl)-5-amino-4-(N-succinocarboxamide)-imidazole. ATP + 1-(5-Phospho-D-ribosyl)-5-amino-4-imidazolecarboxylate + L-Aspartate <=> ADP + Orthophosphate + 1-(5'-Phosphoribosyl)-5-amino-4-(N-succinocarboxamide)-imidazole (R04591, EC 6.3.2.6). Catalysed by phosphoribosylaminoimidazole-succinocarboxamide synthase: KW060_07320.
(9) 1-(5'-Phosphoribosyl)-5-amino-4-(N-succinocarboxamide)-imidazole <=> 1-(5'-Phosphoribosyl)-5-amino-4-imidazolecarboxamide. 1-(5'-Phosphoribosyl)-5-amino-4-(N-succinocarboxamide)-imidazole <=> Fumarate + 1-(5'-Phosphoribosyl)-5-amino-4-imidazolecarboxamide (R04559, EC 4.3.2.2). Catalysed by adenylosuccinate lyase: purB (KW060_07330).
(10) 1-(5'-Phosphoribosyl)-5-amino-4-imidazolecarboxamide => 1-(5'-Phosphoribosyl)-5-formamido-4-imidazolecarboxamide. 10-Formyltetrahydrofolate + 1-(5'-Phosphoribosyl)-5-amino-4-imidazolecarboxamide <=> Tetrahydrofolate + 1-(5'-Phosphoribosyl)-5-formamido-4-imidazolecarboxamide (R04560, EC 2.1.2.3). Catalysed by phosphoribosylaminoimidazolecarboxamide formyltransferase / IMP cyclohydrolase: purH (KW060_15595).
(11) 1-(5'-Phosphoribosyl)-5-formamido-4-imidazolecarboxamide <=> IMP. IMP + H2O <=> 1-(5'-Phosphoribosyl)-5-formamido-4-imidazolecarboxamide (R01127, EC 3.5.4.10). Catalysed by phosphoribosylaminoimidazolecarboxamide formyltransferase / IMP cyclohydrolase: purH.

## Guanine ribonucleotide biosynthesis, IMP => GDP,GTP (module M00050, complete in this genome)
(1) IMP => Xanthosine 5'-phosphate. IMP + NAD+ + H2O <=> Xanthosine 5'-phosphate + NADH + H+ (R01130, EC 1.1.1.205). Catalysed by IMP dehydrogenase: guaB (KW060_09025).
(2) Xanthosine 5'-phosphate => GMP. ATP + Xanthosine 5'-phosphate + Ammonia <=> AMP + Diphosphate + GMP (R01230, EC 6.3.5.2). Catalysed by GMP synthase (glutamine-hydrolysing): guaA (KW060_09015). Alternatively: ATP + Xanthosine 5'-phosphate + L-Glutamine + H2O <=> AMP + Diphosphate + GMP + L-Glutamate (R01231, EC 6.3.5.2). Catalysed by GMP synthase (glutamine-hydrolysing): guaA.
(3) GMP <=> GDP. ATP + GMP <=> ADP + GDP (R00332, EC 2.7.4.8). Catalysed by guanylate kinase: gmk (KW060_08800).
(4) GDP <=> GTP. ATP + GDP <=> ADP + GTP (R00330, EC 2.7.4.6). Catalysed by nucleoside-diphosphate kinase: ndk (KW060_08750).

## Adenine ribonucleotide biosynthesis, IMP => ADP,ATP (module M00049, complete in this genome)
(1) IMP => N6-(1,2-Dicarboxyethyl)-AMP. GTP + IMP + L-Aspartate <=> GDP + Orthophosphate + N6-(1,2-Dicarboxyethyl)-AMP (R01135, EC 6.3.4.4). Catalysed by adenylosuccinate synthase: KW060_01520.
(2) N6-(1,2-Dicarboxyethyl)-AMP => AMP. N6-(1,2-Dicarboxyethyl)-AMP <=> Fumarate + AMP (R01083, EC 4.3.2.2). Catalysed by adenylosuccinate lyase: purB.
(3) AMP <=> ADP. ATP + AMP <=> 2 ADP (R00127, EC 2.7.4.3). Catalysed by adenylate kinase: KW060_03210.
(4) ADP <=> ATP. ATP + NDP <=> ADP + Nucleoside triphosphate (R00331, EC 2.7.4.6). Catalysed by nucleoside-diphosphate kinase: ndk.

## Deoxyribonucleotide biosynthesis, ADP/GDP/CDP/UDP => dATP/dGTP/dCTP/dUTP (module M00053, complete in this genome)
(1) ADP => dADP. dADP + Thioredoxin disulfide + H2O <=> Thioredoxin + ADP (R02017, EC 1.17.4.1). Catalysed by ribonucleoside-diphosphate reductase alpha chain: KW060_00115, KW060_09480; ribonucleoside-diphosphate reductase beta chain: KW060_00120.
(2) dADP <=> dATP. ATP + dADP <=> ADP + dATP (R01137, EC 2.7.4.6). Catalysed by nucleoside-diphosphate kinase: ndk.
(3) New starting compound: GDP => dGDP. dGDP + Thioredoxin disulfide + H2O <=> GDP + Thioredoxin (R02019, EC 1.17.4.1). Catalysed by ribonucleoside-diphosphate reductase alpha chain: KW060_00115, KW060_09480; ribonucleoside-diphosphate reductase beta chain: KW060_00120.
(4) dGDP <=> dGTP. ATP + dGDP <=> ADP + dGTP (R01857, EC 2.7.4.6). Catalysed by nucleoside-diphosphate kinase: ndk.
(5) New starting compound: CDP => dCDP. dCDP + Thioredoxin disulfide + H2O <=> Thioredoxin + CDP (R02024, EC 1.17.4.1). Catalysed by ribonucleoside-diphosphate reductase alpha chain: KW060_00115, KW060_09480; ribonucleoside-diphosphate reductase beta chain: KW060_00120.
(6) dCDP => dCTP. ATP + dCDP <=> ADP + dCTP (R02326, EC 2.7.4.6). Catalysed by nucleoside-diphosphate kinase: ndk.
(7) New starting compound: UDP => dUDP. dUDP + Thioredoxin disulfide + H2O <=> Thioredoxin + UDP (R02018, EC 1.17.4.1). Catalysed by ribonucleoside-diphosphate reductase alpha chain: KW060_00115, KW060_09480; ribonucleoside-diphosphate reductase beta chain: KW060_00120.
(8) dUDP => dUTP. ATP + dUDP <=> ADP + dUTP (R02331, EC 2.7.4.6). Catalysed by nucleoside-diphosphate kinase: ndk.

## Further reactions
Adenosine => Inosine. Adenosine + H2O <=> Inosine + Ammonia (R01560, EC 3.5.4.4). Catalysed by purine-nucleoside/S-methyl-5'-thioadenosine phosphorylase / adenosine deaminase: pgeF (KW060_06075).
Inosine <=> Hypoxanthine. Inosine + Orthophosphate <=> Hypoxanthine + alpha-D-Ribose 1-phosphate (R01863, EC 2.4.2.1). Catalysed by purine-nucleoside/S-methyl-5'-thioadenosine phosphorylase / adenosine deaminase: pgeF.
Hypoxanthine => Xanthine. Hypoxanthine + NAD+ + H2O <=> Xanthine + NADH + H+ (R01768, EC 1.17.1.4). Catalysed by xanthine dehydrogenase molybdenum-binding subunit: KW060_10970; xanthine dehydrogenase YagS FAD-binding subunit: KW060_10975.
Xanthine => Urate. Xanthine + NAD+ + H2O <=> Urate + NADH + H+ (R02103, EC 1.17.1.4). Catalysed by xanthine dehydrogenase molybdenum-binding subunit: KW060_10970; xanthine dehydrogenase YagS FAD-binding subunit: KW060_10975.
Guanosine <=> Guanine. Guanosine + Orthophosphate <=> Guanine + alpha-D-Ribose 1-phosphate (R02147, EC 2.4.2.1). Catalysed by purine-nucleoside/S-methyl-5'-thioadenosine phosphorylase / adenosine deaminase: pgeF.
D-Ribose 5-phosphate => 5-Phospho-alpha-D-ribose 1-diphosphate. ATP + D-Ribose 5-phosphate <=> AMP + 5-Phospho-alpha-D-ribose 1-diphosphate (R01049, EC 2.7.6.1). Catalysed by ribose-phosphate pyrophosphokinase: KW060_06070.
1-(5'-Phosphoribosyl)-5-amino-4-imidazolecarboxamide <=> 5-Amino-4-imidazolecarboxyamide. 1-(5'-Phosphoribosyl)-5-amino-4-imidazolecarboxamide + Diphosphate <=> 5-Amino-4-imidazolecarboxyamide + 5-Phospho-alpha-D-ribose 1-diphosphate (R04378, EC 2.4.2.7). Catalysed by adenine phosphoribosyltransferase: KW060_06030.
dAMP <=> dADP. ATP + dAMP <=> ADP + dADP (R01547, EC 2.7.4.3). Catalysed by adenylate kinase: KW060_03210.
AMP <=> Adenine. AMP + Diphosphate <=> Adenine + 5-Phospho-alpha-D-ribose 1-diphosphate (R00190, EC 2.4.2.7). Catalysed by adenine phosphoribosyltransferase: KW060_06030.
Adenosine <=> Adenine. Adenosine + Orthophosphate <=> Adenine + alpha-D-Ribose 1-phosphate (R01561, EC 2.4.2.1). Catalysed by purine-nucleoside/S-methyl-5'-thioadenosine phosphorylase / adenosine deaminase: pgeF.
ATP => AMP. ATP + H2O <=> AMP + Diphosphate (R00087, EC 3.6.1.9). Catalysed by nucleoside triphosphate diphosphatase: mazG (KW060_05750).
dGTP => dGMP. dGTP + H2O <=> dGMP + Diphosphate (R01855, EC 3.6.1.-). Catalysed by XTP/dITP diphosphohydrolase: rdgB (KW060_10685).
dGMP <=> dGDP. ATP + dGMP <=> ADP + dGDP (R02090, EC 2.7.4.8). Catalysed by guanylate kinase: gmk.
N6-Succino-2-amino-2'-deoxyadenylate => dZMP. N6-Succino-2-amino-2'-deoxyadenylate <=> dZMP + Fumarate (R12851, EC 4.3.2.2). Catalysed by adenylosuccinate lyase: purB.
dZMP => dZDP. dZMP + ATP <=> dZDP + ADP (R12852, EC 2.7.4.8). Catalysed by guanylate kinase: gmk.
dZDP => dZTP. dZDP + ATP <=> dZTP + ADP (R12853, EC 2.7.4.6). Catalysed by nucleoside-diphosphate kinase: ndk.
dGTP => Deoxyguanosine. dGTP + H2O <=> Deoxyguanosine + Triphosphate (R01856, EC 3.1.5.1). Catalysed by dGTPase: KW060_03625.
GTP => GMP. GTP + H2O <=> GMP + Diphosphate (R00426, EC 3.6.1.9). Catalysed by nucleoside triphosphate diphosphatase: mazG.
GTP => Guanosine 3'-diphosphate 5'-triphosphate. ATP + GTP <=> AMP + Guanosine 3'-diphosphate 5'-triphosphate (R00429, EC 2.7.6.5). Catalysed by GTP diphosphokinase / guanosine-3',5'-bis(diphosphate) 3'-diphosphatase: KW060_04285.
Guanosine 3'-diphosphate 5'-triphosphate <=> Guanosine 3',5'-bis(diphosphate). Guanosine 3'-diphosphate 5'-triphosphate + H2O <=> Guanosine 3',5'-bis(diphosphate) + Orthophosphate (R03409, EC 3.6.1.11, 3.6.1.40). Catalysed by exopolyphosphatase / guanosine-5'-triphosphate,3'-diphosphate pyrophosphatase: KW060_06250, KW060_06555.
Guanosine 3',5'-bis(diphosphate) <=> GDP. Guanosine 3',5'-bis(diphosphate) + H2O <=> GDP + Diphosphate (R00336, EC 3.1.7.2). Catalysed by GTP diphosphokinase / guanosine-3',5'-bis(diphosphate) 3'-diphosphatase: KW060_04285.
IDP <=> ITP. ATP + IDP <=> ADP + ITP (R00722, EC 2.7.4.6). Catalysed by nucleoside-diphosphate kinase: ndk.
ITP => IMP. ITP + H2O <=> IMP + Diphosphate (R00720, EC 3.6.1.66). Catalysed by XTP/dITP diphosphohydrolase: rdgB; nucleoside triphosphate diphosphatase: mazG.
XTP => Xanthosine 5'-phosphate. XTP + H2O <=> Xanthosine 5'-phosphate + Diphosphate (R02720, EC 3.6.1.66). Catalysed by XTP/dITP diphosphohydrolase: rdgB.
dIDP <=> dITP. ATP + dIDP <=> ADP + dITP (R03530, EC 2.7.4.6). Catalysed by nucleoside-diphosphate kinase: ndk.
dITP => 2'-Deoxyinosine 5'-phosphate. dITP + H2O <=> 2'-Deoxyinosine 5'-phosphate + Diphosphate (R03531, EC 3.6.1.66). Catalysed by XTP/dITP diphosphohydrolase: rdgB.
2',3'-Cyclic AMP => 3'-AMP. 2',3'-Cyclic AMP + H2O <=> 3'-AMP (R03537, EC 3.1.4.16). Catalysed by 2',3'-cyclic-nucleotide 2'-phosphodiesterase: KW060_01410.
2',3'-Cyclic GMP => Guanosine 3'-phosphate. 2',3'-Cyclic GMP + H2O <=> Guanosine 3'-phosphate (R05135, EC 3.1.4.16). Catalysed by 2',3'-cyclic-nucleotide 2'-phosphodiesterase: KW060_01410.
Sulfate => Adenylyl sulfate. ATP + Sulfate <=> Diphosphate + Adenylyl sulfate (R00529, EC 2.7.7.4). Catalysed by bifunctional enzyme CysN/CysC: cysN (KW060_14925); sulfate adenylyltransferase subunit 2: cysD (KW060_14920).
Adenylyl sulfate => 3'-Phosphoadenylyl sulfate. ATP + Adenylyl sulfate <=> ADP + 3'-Phosphoadenylyl sulfate (R00509, EC 2.7.1.25). Catalysed by bifunctional enzyme CysN/CysC: cysN.

## Modules complete in this genome
De novo purine biosynthesis, PRPP + glutamine => IMP (M00048)
Adenine ribonucleotide biosynthesis, IMP => ADP,ATP (M00049)
Guanine ribonucleotide biosynthesis, IMP => GDP,GTP (M00050)
Deoxyribonucleotide biosynthesis, ADP/GDP/CDP/UDP => dATP/dGTP/dCTP/dUTP (M00053)
PRPP biosynthesis, ribose-5P => PRPP (M00005)
